A KEGG organism pathway
Organism: Stakelama tenebrarum (Prokaryotes > Bacteria > Alphaproteobacteria > Stakelama)
Projected from a reference pathway through KEGG orthologs, so not all of it need apply to this organism.

Reaction sequence 1 (genes listed for only part of it):
1. L-Aspartate => 4-Phospho-L-aspartate. ATP + L-Aspartate <=> ADP + 4-Phospho-L-aspartate (R00480, EC 2.7.2.4). Catalysed by aspartate kinase: G5C33_02075.
2. 4-Phospho-L-aspartate => L-Aspartate 4-semialdehyde. L-Aspartate 4-semialdehyde + Orthophosphate + NADP+ <=> 4-Phospho-L-aspartate + NADPH + H+ (R02291, EC 1.2.1.11). Catalysed by aspartate-semialdehyde dehydrogenase: G5C33_09810.
3. L-Aspartate 4-semialdehyde <=> L-Homoserine. L-Homoserine + NAD+ <=> L-Aspartate 4-semialdehyde + NADH + H+ (R01773, EC 1.1.1.3). Catalysed by homoserine dehydrogenase: G5C33_00385. Alternatively: L-Homoserine + NADP+ <=> L-Aspartate 4-semialdehyde + NADPH + H+ (R01775, EC 1.1.1.3). Catalysed by homoserine dehydrogenase: G5C33_00385.
4. L-Homoserine <=> O-Succinyl-L-homoserine. Succinyl-CoA + L-Homoserine <=> CoA + O-Succinyl-L-homoserine (R01777, EC 2.3.1.46). Catalysed by homoserine O-acetyltransferase/O-succinyltransferase: G5C33_00835.
5. O-Succinyl-L-homoserine => L-Cystathionine. O-Succinyl-L-homoserine + L-Cysteine <=> L-Cystathionine + Succinate (R03260, EC 2.5.1.48). Catalysed by cystathionine gamma-synthase: G5C33_05665.
6. From the product of step 3: L-Homoserine => O-Phospho-L-homoserine. Reaction R01771. No gene is listed for this step.
7. O-Phospho-L-homoserine => L-Cystathionine. Reaction R13363. No gene is listed for this step.
8. L-Cystathionine => L-Homocysteine. L-Cystathionine + H2O <=> L-Homocysteine + Ammonia + Pyruvate (R01286, EC 4.4.1.13). Catalysed by cysteine-S-conjugate beta-lyase: metC (G5C33_17735).
9. L-Homocysteine => L-Methionine. 5-Methyltetrahydrofolate + L-Homocysteine <=> Tetrahydrofolate + L-Methionine (R00946, EC 2.1.1.13). Catalysed by 5-methyltetrahydrofolate--homocysteine methyltransferase: G5C33_04320, metH (G5C33_04325).

Reaction sequence 2:
1. L-Serine <=> O-Acetyl-L-serine. L-Serine + Acetyl-CoA <=> O-Acetyl-L-serine + CoA (R00586, EC 2.3.1.30). Catalysed by serine O-acetyltransferase: G5C33_06515.
2. O-Acetyl-L-serine + Hydrogen sulfide => L-Cysteine. O-Acetyl-L-serine + Hydrogen sulfide <=> L-Cysteine + Acetate (R00897, EC 2.5.1.47). Catalysed by cysteine synthase: G5C33_08350, cysK (G5C33_12985).

Reaction sequence 3 (genes listed for only part of it):
1. L-Methionine => S-Adenosyl-L-methionine. Orthophosphate + Diphosphate + S-Adenosyl-L-methionine <=> ATP + L-Methionine + H2O (R00177, EC 2.5.1.6). Catalysed by S-adenosylmethionine synthetase: G5C33_03845.
2. S-Adenosyl-L-methionine => S-Adenosyl-L-homocysteine. S-Adenosyl-L-methionine + DNA cytosine <=> S-Adenosyl-L-homocysteine + 5-Methylcytosine in DNA (R04858, EC 2.1.1.37). Catalysed by DNA (cytosine-5)-methyltransferase 1: G5C33_04145, G5C33_09315, G5C33_11790.
3. S-Adenosyl-L-homocysteine => L-Homocysteine. S-Adenosyl-L-homocysteine + H2O <=> Adenosine + L-Homocysteine (R00192, EC 3.13.2.1). Catalysed by adenosylhomocysteinase: G5C33_09860.
4. L-Serine + L-Homocysteine => L-Cystathionine. Reaction R01290. No gene is listed for this step.

Further reactions:
- 5'-Methylthioadenosine => S-Methyl-5-thio-D-ribose 1-phosphate. 5'-Methylthioadenosine + Orthophosphate <=> Adenine + S-Methyl-5-thio-D-ribose 1-phosphate (R01402, EC 2.4.2.28). Catalysed by 5'-methylthioadenosine phosphorylase: mtnP (G5C33_05475); purine-nucleoside/S-methyl-5'-thioadenosine phosphorylase / adenosine deaminase: pgeF (G5C33_19040).
- S-Methyl-5-thio-D-ribose 1-phosphate <=> S-Methyl-5-thio-D-ribulose 1-phosphate (R04420, EC 5.3.1.23). Catalysed by methylthioribose-1-phosphate isomerase: mtnA (G5C33_08890).
- S-Methyl-5-thio-D-ribulose 1-phosphate => 2,3-Diketo-5-methylthiopentyl-1-phosphate. S-Methyl-5-thio-D-ribulose 1-phosphate <=> 2,3-Diketo-5-methylthiopentyl-1-phosphate + H2O (R07392, EC 4.2.1.109). Catalysed by methylthioribulose-1-phosphate dehydratase: mtnB (G5C33_08875).
- 2,3-Diketo-5-methylthiopentyl-1-phosphate => 1,2-Dihydroxy-5-(methylthio)pent-1-en-3-one. 2,3-Diketo-5-methylthiopentyl-1-phosphate + H2O <=> 1,2-Dihydroxy-5-(methylthio)pent-1-en-3-one + Orthophosphate (R07395, EC 3.1.3.77). Catalysed by enolase-phosphatase E1: mtnC (G5C33_08885).
- 1,2-Dihydroxy-5-(methylthio)pent-1-en-3-one => 4-Methylthio-2-oxobutanoic acid. 1,2-Dihydroxy-5-(methylthio)pent-1-en-3-one + Oxygen <=> 4-Methylthio-2-oxobutanoic acid + Formate (R07364, EC 1.13.11.54). Catalysed by 1,2-dihydroxy-3-keto-5-methylthiopentene dioxygenase: G5C33_08880.
- L-Methionine => Methanethiol. L-Methionine + H2O <=> Methanethiol + Ammonia + 2-Oxobutanoate (R00654, EC 4.4.1.11). Catalysed by methionine-gamma-lyase: G5C33_19050.
- 1,2-Dihydroxy-5-(methylthio)pent-1-en-3-one => 3-(Methylthio)propanoate. 1,2-Dihydroxy-5-(methylthio)pent-1-en-3-one + Oxygen <=> 3-(Methylthio)propanoate + Formate + CO (R07363, EC 1.13.11.53). Catalysed by 1,2-dihydroxy-3-keto-5-methylthiopentene dioxygenase: G5C33_08880.
- L-Homoserine => O-Acetyl-L-homoserine. Acetyl-CoA + L-Homoserine <=> CoA + O-Acetyl-L-homoserine (R01776, EC 2.3.1.31). Catalysed by homoserine O-acetyltransferase/O-succinyltransferase: G5C33_00835.
- O-Acetyl-L-homoserine => L-Homocysteine. O-Acetyl-L-homoserine + Thiosulfate + Thioredoxin + H+ <=> L-Homocysteine + Sulfite + Thioredoxin disulfide + Acetate (R02026). Catalysed by cystathionine gamma-synthase: G5C33_05665.
- O-Acetyl-L-homoserine => L-Cystathionine. O-Acetyl-L-homoserine + L-Cysteine <=> L-Cystathionine + Acetate (R03217, EC 2.5.1.48). Catalysed by cystathionine gamma-synthase: G5C33_05665.
- O-Succinyl-L-homoserine => 2-Oxobutanoate. O-Succinyl-L-homoserine + H2O <=> 2-Oxobutanoate + Succinate + Ammonia (R00999, EC 2.5.1.48). Catalysed by cystathionine gamma-synthase: G5C33_05665.
- 2-Oxobutanoate <=> (S)-2-Aminobutanoate. (S)-2-Aminobutanoate + 2-Oxoglutarate <=> 2-Oxobutanoate + L-Glutamate (R10991, EC 2.6.1.42). Catalysed by branched-chain amino acid aminotransferase: G5C33_07350, G5C33_16120.
- (S)-2-Aminobutanoate => gamma-L-Glutamyl-L-2-aminobutyrate. ATP + L-Glutamate + (S)-2-Aminobutanoate <=> ADP + Orthophosphate + gamma-L-Glutamyl-L-2-aminobutyrate (R10993, EC 6.3.2.2). Catalysed by glutamate---cysteine ligase: G5C33_17275.
- O-Succinyl-L-homoserine => L-Homocysteine. O-Succinyl-L-homoserine + Hydrogen sulfide <=> L-Homocysteine + Succinate (R01288, EC 2.5.1.48, 2.5.1.-). Catalysed by cystathionine gamma-synthase: G5C33_05665; O-succinylhomoserine sulfhydrylase: G5C33_04385.
- L-Cysteine <=> Pyruvate. L-Cysteine + H2O <=> Hydrogen sulfide + Pyruvate + Ammonia (R00782, EC 4.4.1.13). Catalysed by cysteine-S-conjugate beta-lyase: metC.
- 3-Sulfino-L-alanine => 3-Sulfinylpyruvate. 3-Sulfino-L-alanine + 2-Oxoglutarate <=> 3-Sulfinylpyruvate + L-Glutamate (R02619, EC 2.6.1.1). Catalysed by aspartate aminotransferase: G5C33_01055.
- Mercaptopyruvate => Pyruvate. Mercaptopyruvate + Thioredoxin <=> Hydrogen sulfide + Pyruvate + Thioredoxin disulfide (R03105, EC 2.8.1.2). Catalysed by thiosulfate/3-mercaptopyruvate sulfurtransferase: G5C33_17740.
- L-Cysteine <=> Mercaptopyruvate. L-Cysteine + 2-Oxoglutarate <=> Mercaptopyruvate + Glutamate (R00896, EC 2.6.1.1). Catalysed by aspartate aminotransferase: G5C33_01055.
- L-Cysteate <=> 3-Sulfopyruvate. L-Cysteate + 2-Oxoglutarate <=> 3-Sulfopyruvate + L-Glutamate (R02433, EC 2.6.1.1). Catalysed by aspartate aminotransferase: G5C33_01055.
- L-Cystine => Thiocysteine. L-Cystine + H2O <=> Pyruvate + Ammonia + Thiocysteine (R02408, EC 4.4.1.13). Catalysed by cysteine-S-conjugate beta-lyase: metC.
- O-Phospho-L-serine <=> 3-Phosphonooxypyruvate. O-Phospho-L-serine + 2-Oxoglutarate <=> 3-Phosphonooxypyruvate + L-Glutamate (R04173, EC 2.6.1.52). Catalysed by phosphoserine aminotransferase: G5C33_00630.
- 3-Phosphonooxypyruvate <=> 3-Phospho-D-glycerate. 3-Phospho-D-glycerate + NAD+ <=> 3-Phosphonooxypyruvate + NADH + H+ (R01513, EC 1.1.1.95). Catalysed by D-3-phosphoglycerate dehydrogenase / 2-oxoglutarate reductase: G5C33_00625.
- O-Phospho-L-serine => L-Cysteine. O-Phospho-L-serine + Hydrogen sulfide <=> L-Cysteine + Orthophosphate (R07274, EC 2.5.1.47). Catalysed by cysteine synthase: G5C33_08350, cysK.
- L-Methionine S-oxide => L-Methionine. L-Methionine + Thioredoxin disulfide + H2O <=> L-Methionine S-oxide + Thioredoxin (R02025, EC 1.8.4.14). Catalysed by L-methionine (R)-S-oxide reductase: G5C33_16860.
- (2R)-3-Sulfolactate <=> 3-Sulfopyruvate. (2R)-3-Sulfolactate + NAD+ <=> 3-Sulfopyruvate + NADH + H+ (R07136, EC 1.1.1.37). Catalysed by malate dehydrogenase: mdh (G5C33_17975).

Compounds on the reference map, across all species:
S-Adenosyl-L-methionine; S-Adenosyl-L-homocysteine; Pyruvate; L-Alanine; L-Aspartate; Glutathione; Sulfate; L-Serine; L-Methionine; Sulfite; L-Cysteine; 2-Oxobutanoate; L-Homocysteine; 5'-Methylthioadenosine; 3-Phospho-D-glycerate; L-Homoserine; Hydrogen sulfide; Methanethiol; L-Aspartate 4-semialdehyde; L-Cystine; L-Cysteate; 3-Sulfino-L-alanine; D-Cysteine; Mercaptopyruvate; O-Acetyl-L-serine; O-Phospho-L-serine; O-Acetyl-L-homoserine; O-Succinyl-L-homoserine; S-Adenosylmethioninamine; 4-Methylthio-2-oxobutanoic acid; 1-Aminocyclopropane-1-carboxylate; L-Homocystine; Thiocysteine; Dehydroalanine; L-Cystathionine; (S)-2-Aminobutanoate; L-Methionine S-oxide; 4-Phospho-L-aspartate; 5-Methylthio-D-ribose; N-Formylmethionine; 3-Phosphonooxypyruvate; S-Inosyl-L-homocysteine; S-Ribosyl-L-homocysteine; S-Methyl-5-thio-D-ribose 1-phosphate; S-Methyl-5-thio-D-ribulose 1-phosphate; Nicotianamine; Aminoacyl-L-methionine; S-Glutathionyl-L-cysteine; 3-Sulfinylpyruvate; 3-Sulfopyruvate; 3-Mercaptolactate; S-Sulfo-L-cysteine; Ethylene; 3-(Methylthio)propanoate; Sulfur dioxide; 1-Deoxy-D-xylulose 5-phosphate; HSO3-; (S)-3-Sulfolactate; (2R)-3-Sulfolactate; 1,2-Dihydroxy-5-(methylthio)pent-1-en-3-one; 2,3-Diketo-5-methylthiopentyl-1-phosphate; 2-Hydroxy-3-keto-5-methylthiopentenyl-1-phosphate; N-Acyl-L-homoserine lactone; 5'-S-Methyl-5'-thioinosine; gamma-L-Glutamyl-L-2-aminobutyrate; Ophthalmate; S-Methyl-1-thio-D-xylulose 5-phosphate

This pathway is Cysteine and methionine metabolism - Stakelama tenebrarum.
KEGG pathway spzr00270
Class: Metabolism > Amino acid metabolism

Cysteine and methionine are sulfur-containing amino acids. Cysteine is synthesized from serine through different pathways in different organism groups. In bacteria and plants, cysteine is converted from serine (via acetylserine) by transfer of hydrogen sulfide. In animals, methionine-derived homocysteine is used as sulfur source and its condensation product with serine (cystathionine) is converted to cysteine. Cysteine is metabolized to pyruvate in multiple routes. Methionine is an essential amino acid, which animals cannot synthesize. In bacteria and plants, methionine is synthesized from aspartate. S-Adenosylmethionine (SAM), synthesized from methionine and ATP, is a methyl group donor in many important transfer reactions including DNA methylation for regulation of gene expression. SAM may also be used to regenerate methionine in the methionine salvage pathway.

Modules complete in this genome:
- Cysteine biosynthesis, serine => cysteine (M00021)
- Methionine biosynthesis, aspartate => homoserine => methionine (M00017)

Related pathways:
- Glycolysis / Gluconeogenesis; Alanine, aspartate and glutamate metabolism; Glycine, serine and threonine metabolism; Valine, leucine and isoleucine biosynthesis; Taurine and hypotaurine metabolism; Glutathione metabolism; Pyruvate metabolism; Propanoate metabolism; Pantothenate and CoA biosynthesis; Terpenoid backbone biosynthesis; Sulfur metabolism
